AGORA2 Bifidobacterium stercoris ERR1204054: Reactions with no subsystem
Organism: Bifidobacterium stercoris ERR1204054
3 reactions and 6 genes.

1. ATP synthase (four protons for one ATP), EC 3.6.3.14
   ADP [cytosol] + 4 H+ [extracellular space] + phosphate [cytosol] => ATP [cytosol] + H2O [cytosol] + 3 H+ [cytosol]
   Genes: ERR1204054.contigs.RAST.CDS.430 and ERR1204054.contigs.RAST.CDS.429 and unknown gene and ERR1204054.contigs.RAST.CDS.427 and ERR1204054.contigs.RAST.CDS.428 and unknown gene and ERR1204054.contigs.RAST.CDS.426 and unknown genes

2. ferredoxin oxidoreductase, EC 1.18.1.2
   Reduced ferredoxin + NADP+ <=> Oxidized ferredoxin + H+ + NADPH  (cytosol)
   Genes: ERR1204054.contigs.RAST.CDS.908

3. bio1
   0.0030965 10-Formyltetrahydrofolate + 0.0030965 2-Demethylmenaquinone 8 + 0.0030965 5-Methyltetrahydrofolate + 0.0030965 acyl carrier protein + 0.025011 Peptidoglycan polymer (n subunits) + 0.0030965 Adenosylcobalamin + 0.42793 L-alanine + 0.0030965 S-Adenosyl-L-methionine + 0.2467 L-arginine + 0.20083 L-asparagine + 0.20083 L-aspartate + 40.1102 ATP + 0.0030965 calcium(2+) + 0.0030965 Chloride + 0.010648 cardiolipin (tetraoctadecanoyl, n-C18:0) + 0.010648 cardiolipin (14-methyl-hexadecanoyl, anteiso-C17) + 0.010648 cardiolipin (15-methyl-hexadecanoyl, iso-C17) + 0.0030965 CoA + 0.0030965 Co2+ + 0.084104 CTP + 0.0030965 Cu2+ + 0.076147 L-cysteine + 0.013043 dATP + 0.018995 dCTP + 0.018995 dGTP + DNA replication + 0.013043 dTTP + 0.0030965 FAD + 0.0030965 Fe2+ + 0.0030965 Fe3+ + 0.21909 L-glutamine + 0.21909 L-glutamate + 0.50987 Glycine + 0.001806 glycerol teichoic acid (n=45), linked, unsubstituted + 0.001806 glycerol teichoic acid (n=45), linked, D-ala substituted + 0.001806 glycerol teichoic acid (n=45), linked, glucose substituted + 0.0030965 Reduced glutathione + 0.13541 GTP + 35.5403 H2O + 0.079264 L-histidine + 0.2418 L-isoleucine + 0.0030965 potassium + 0.37539 L-leucine + 0.28544 L-lysine + 0.1278 L-methionine + 0.0030965 magnesium + 0.0030965 Mn2+ + 0.0030965 Menaquinone 8 + 0.0030965 NAD+ + 0.0030965 NADP+ + 0.010648 phosphatidylethanolamine (dioctadecanoyl, n-C18:0) + 0.010648 Phosphatidylethanolamine (14-methyl-hexadecanoyl, anteiso-C17) + 0.010648 Phosphatidylethanolamine (15-methyl-hexadecanoyl, iso-C17) + 0.010648 Phosphatidylglycerol (dioctadecanoyl, n-C18:0) + 0.010648 Phosphatidylglycerol (14-methyl-hexadecanoyl, anteiso-C17) + 0.010648 Phosphatidylglycerol (15-methyl-hexadecanoyl, iso-C17) + 0.15452 L-phenylalanine + 0.0030965 Protoheme + 0.18435 L-proline + Protein biosynthesis + 0.0030965 Putrescine + 0.0030965 Pyridoxal 5-phosphate + 0.0030965 Ubiquinone-8 + 0.0030965 Riboflavin + RNA transcription + 0.17946 L-serine + 0.0030965 Siroheme + 0.0030965 sulfate + 0.0030965 Spermidine + 0.001885 minor teichoic acid (acetylgalactosamine glucose phosphate, n=30) + 0.0030965 5,6,7,8-Tetrahydrofolate + 0.0030965 Thiamine diphosphate + 0.21107 L-threonine + 0.047202 L-tryptophan + 0.12068 L-tyrosine + 0.025011 Undecaprenyl diphosphate + 0.090832 UTP + 0.35223 L-valine + 0.0030965 Zinc => 0.025011 Peptidoglycan polymer (n-1 subunits) + 40 ADP + 0.0030965 apoprotein + Produced biomass + 0.0030965 Cobinamide + 0.0030965 5,6-Dimethylbenzimidazole + 40 H+ + 39.9969 phosphate + 0.48459 Diphosphate  (cytosol)

Genes: ERR1204054.contigs.RAST.CDS.430, ERR1204054.contigs.RAST.CDS.429, ERR1204054.contigs.RAST.CDS.427, ERR1204054.contigs.RAST.CDS.428, ERR1204054.contigs.RAST.CDS.426, ERR1204054.contigs.RAST.CDS.908